S-adenosyl-L-methionine biosynthesis in Confluentibacter flavum

Class: Amino-acid biosynthesis. Proteins placed by automatic annotation (unreviewed entries).

Sub-pathway: S-adenosyl-L-methionine from L-methionine
Step 1 of 1: methionine adenosyltransferase (EC 2.5.1.6). Genes: metK (CSW08_16170, A0A2N3HG53)
  L-methionine + ATP + H2O = S-adenosyl-L-methionine + phosphate + diphosphate [RHEA:21080]
